MapMan bin: Cellular respiration > oxidative phosphorylation > ATP synthase complex > assembly > ATP10 chaperone
Species: Arabidopsis thaliana
Database: MapMan bin assignment (Mercator4 X4, Ensembl Plants 39)
Identifier: 2.4.6.3.1
Parent bin: Cellular respiration > oxidative phosphorylation > ATP synthase complex > assembly

Genes assigned to this bin (1):
- AT1G08220 (ATPase complex subunit)
